Amino sugar and nucleotide sugar metabolism - Anaerostipes hadrus
KEGG pathway bprl00520
Organism: Anaerostipes hadrus (Prokaryotes > Bacteria > Clostridia > Anaerostipes)
Derived from the reference map by orthology, which does not show that the pathway is active here.
Class: Metabolism > Glycan biosynthesis and metabolism

## UDP-MurNAc biosynthesis, Fru-6P => UDP-MurNAc (module M00995, complete in this genome)
Step 1: D-Fructose 6-phosphate => D-Glucosamine 6-phosphate. L-Glutamine + D-Fructose 6-phosphate <=> L-Glutamate + D-Glucosamine 6-phosphate (R00768, EC 2.6.1.16). Catalysed by glutamine---fructose-6-phosphate transaminase (isomerizing): CL2_10100.
Step 2: D-Glucosamine 6-phosphate <=> alpha-D-Glucosamine 1-phosphate. alpha-D-Glucosamine 1-phosphate <=> D-Glucosamine 6-phosphate (R02060, EC 5.4.2.10). Catalysed by phosphoglucosamine mutase: CL2_24590.
Step 3: alpha-D-Glucosamine 1-phosphate => N-Acetyl-alpha-D-glucosamine 1-phosphate. Acetyl-CoA + alpha-D-Glucosamine 1-phosphate <=> CoA + N-Acetyl-alpha-D-glucosamine 1-phosphate (R05332, EC 2.3.1.157). Catalysed by bifunctional UDP-N-acetylglucosamine pyrophosphorylase / glucosamine-1-phosphate N-acetyltransferase: CL2_11950.
Step 4: N-Acetyl-alpha-D-glucosamine 1-phosphate => UDP-N-acetyl-alpha-D-glucosamine. UTP + N-Acetyl-alpha-D-glucosamine 1-phosphate <=> Diphosphate + UDP-N-acetyl-alpha-D-glucosamine (R00416, EC 2.7.7.23). Catalysed by bifunctional UDP-N-acetylglucosamine pyrophosphorylase / glucosamine-1-phosphate N-acetyltransferase: CL2_11950.
Step 5: UDP-N-acetyl-alpha-D-glucosamine => UDP-N-acetyl-3-(1-carboxyvinyl)-D-glucosamine. Phosphoenolpyruvate + UDP-N-acetyl-alpha-D-glucosamine <=> UDP-N-acetyl-3-(1-carboxyvinyl)-D-glucosamine + Orthophosphate (R00660, EC 2.5.1.7). Catalysed by UDP-N-acetylglucosamine 1-carboxyvinyltransferase: CL2_01970.
Step 6: UDP-N-acetyl-3-(1-carboxyvinyl)-D-glucosamine => UDP-N-acetylmuramate. UDP-N-acetylmuramate + NAD+ <=> UDP-N-acetyl-3-(1-carboxyvinyl)-D-glucosamine + NADH + H+ (R03191, EC 1.3.1.98). Catalysed by UDP-N-acetylmuramate dehydrogenase: CL2_20900. Alternatively: UDP-N-acetylmuramate + NADP+ <=> UDP-N-acetyl-3-(1-carboxyvinyl)-D-glucosamine + NADPH + H+ (R03192, EC 1.3.1.98). Catalysed by UDP-N-acetylmuramate dehydrogenase: CL2_20900.

## UDP-Gal biosynthesis, Gal => UDP-Gal (module M00554, complete in this genome)
Step 1: alpha-D-Galactose => alpha-D-Galactose 1-phosphate. ATP + alpha-D-Galactose <=> ADP + alpha-D-Galactose 1-phosphate (R01092, EC 2.7.1.6). Catalysed by galactokinase: CL2_09520.
Step 2: alpha-D-Galactose 1-phosphate <=> UDP-alpha-D-galactose. UDP-glucose + alpha-D-Galactose 1-phosphate <=> D-Glucose 1-phosphate + UDP-alpha-D-galactose (R00955, EC 2.7.7.12). Catalysed by UDPglucose--hexose-1-phosphate uridylyltransferase: CL2_09540.

## UDP-Galf biosynthesis, UDP-Glc => UDP-Galf (module M01004, complete in this genome)
Step 1: UDP-glucose <=> UDP-alpha-D-galactose (R00291, EC 5.1.3.2). Catalysed by UDP-glucose 4-epimerase: CL2_09550, CL2_24070.
Step 2: UDP-alpha-D-galactose <=> UDP-alpha-D-galactofuranose (R00505, EC 5.4.99.9). Catalysed by UDP-galactopyranose mutase: CL2_23810, CL2_24050.

## UDP-Glc biosynthesis, Glc => UDP-Glc (module M00549, partly present)
Step 1: alpha-D-Glucose => alpha-D-Glucose 6-phosphate. ATP + alpha-D-Glucose <=> ADP + alpha-D-Glucose 6-phosphate (R01786, EC 2.7.1.2). Catalysed by glucokinase: CL2_19930, CL2_20890, CL2_25060.
Step 2: alpha-D-Glucose 6-phosphate <=> D-Glucose 1-phosphate. D-Glucose 1-phosphate <=> alpha-D-Glucose 6-phosphate (R00959, EC 5.4.2.2). Catalysed by phosphoglucomutase: CL2_20460.
Step 3: D-Glucose 1-phosphate <=> UDP-glucose. Reaction R00289. No gene is listed for this step.

## Further reactions
  D-Fructose 6-phosphate <=> D-Mannose 6-phosphate. D-Mannose 6-phosphate <=> D-Fructose 6-phosphate (R00772, EC 5.3.1.8). Catalysed by mannose-6-phosphate isomerase: CL2_18040.
  D-Glucosamine 6-phosphate => D-Fructose 6-phosphate. D-Glucosamine 6-phosphate + H2O <=> D-Fructose 6-phosphate + Ammonia (R00765, EC 3.5.99.6). Catalysed by glucosamine-6-phosphate deaminase: CL2_30720.
  N-Acetyl-D-mannosamine 6-phosphate <=> N-Acetyl-D-glucosamine 6-phosphate. N-Acetyl-D-glucosamine 6-phosphate <=> N-Acetyl-D-mannosamine 6-phosphate (R02087, EC 5.1.3.9). Catalysed by N-acylglucosamine-6-phosphate 2-epimerase: CL2_17020, CL2_30700.
  N-Acetyl-D-glucosamine 6-phosphate => D-Glucosamine 6-phosphate. N-Acetyl-D-glucosamine 6-phosphate + H2O <=> D-Glucosamine 6-phosphate + Acetate (R02059, EC 3.5.1.25). Catalysed by N-acetylglucosamine-6-phosphate deacetylase: CL2_17060.
  N-Acetyl-D-glucosamine => N-Acetyl-D-glucosamine 6-phosphate. Protein N(pi)-phospho-L-histidine + N-Acetyl-D-glucosamine <=> Protein histidine + N-Acetyl-D-glucosamine 6-phosphate (R05199, EC 2.7.1.193). Catalysed by sugar PTS system EIIA component: CL2_19770; N-acetylglucosamine PTS system EIICBA or EIICB component: CL2_17000.
  N-Acetylmuramate => N-Acetylmuramic acid 6-phosphate. N-Acetylmuramate + Protein N(pi)-phospho-L-histidine <=> N-Acetylmuramic acid 6-phosphate + Protein histidine (R08559, EC 2.7.1.192). Catalysed by sugar PTS system EIIA component: CL2_19770.
  alpha-D-Glucose 6-phosphate <=> beta-D-Fructose 6-phosphate (R02740, EC 5.3.1.9). Catalysed by glucose-6-phosphate isomerase: CL2_20950; glucose-6-phosphate isomerase, archaeal: CL2_24330.
  alpha-D-Glucose 6-phosphate <=> D-Fructose 6-phosphate (R13199, EC 5.3.1.9). Catalysed by glucose-6-phosphate isomerase: CL2_20950; glucose-6-phosphate isomerase, archaeal: CL2_24330.
  D-Glucose 1-phosphate <=> ADP-glucose. ATP + D-Glucose 1-phosphate <=> Diphosphate + ADP-glucose (R00948, EC 2.7.7.27). Catalysed by glucose-1-phosphate adenylyltransferase: CL2_07840, CL2_07850.
  D-Glucose 1-phosphate => dTDP-glucose. dTTP + D-Glucose 1-phosphate <=> Diphosphate + dTDP-glucose (R02328, EC 2.7.7.24). Catalysed by glucose-1-phosphate thymidylyltransferase: CL2_16910.
  UDP-L-arabinose <=> UDP-L-arabinofuranose (R09009, EC 5.4.99.9). Catalysed by UDP-galactopyranose mutase: CL2_23810, CL2_24050.
  D-Mannose => D-Mannose 6-phosphate. Protein N(pi)-phospho-L-histidine + D-Mannose <=> Protein histidine + D-Mannose 6-phosphate (R02630, EC 2.7.1.191). Catalysed by mannose PTS system EIIA component: CL2_08750; mannose PTS system EIIAB component: CL2_08760, CL2_18000; mannose PTS system EIIC component: CL2_18010; mannose PTS system EIID component: CL2_18020.
  D-Fructose => D-Fructose 6-phosphate. ATP + D-Fructose <=> ADP + D-Fructose 6-phosphate (R00760, EC 2.7.1.4). Catalysed by fructokinase: CL2_16100.
  D-Glucose => alpha-D-Glucose 6-phosphate. Protein N(pi)-phospho-L-histidine + D-Glucose <=> Protein histidine + alpha-D-Glucose 6-phosphate (R02738, EC 2.7.1.199). Catalysed by sugar PTS system EIIA component: CL2_19770; glucose PTS system EIICBA or EIICB component: CL2_18050, CL2_19970.
  N-Acetyl-D-galactosamine => N-Acetyl-D-galactosamine 6-phosphate. N-Acetyl-D-galactosamine + Protein N(pi)-phospho-L-histidine <=> N-Acetyl-D-galactosamine 6-phosphate + Protein histidine (R08366, EC 2.7.1.-). Catalysed by N-acetylgalactosamine PTS system EIIA component: CL2_27180.
  D-Galactosamine => D-Galactosamine 6-phosphate. D-Galactosamine + Protein N(pi)-phospho-L-histidine <=> D-Galactosamine 6-phosphate + Protein histidine (R08367, EC 2.7.1.-). Catalysed by N-acetylgalactosamine PTS system EIIA component: CL2_27180.

## Compounds on the reference map, across all species
UDP-glucose; D-Glucose; UDP-N-acetyl-alpha-D-glucosamine; UDP-alpha-D-galactose; D-Fructose 6-phosphate; D-Fructose; GDP-mannose; D-Glucose 1-phosphate; N-Acetyl-D-glucosamine; D-Mannose; UDP-glucuronate; D-Xylose; UDP-D-xylose; D-Glucuronate; UDP-N-acetyl-D-galactosamine; D-Arabinose; L-Arabinose; alpha-D-Glucose; D-Mannose 6-phosphate; GDP-L-fucose; D-Glucosamine; D-Galacturonate; D-Glucosamine 6-phosphate; N-Acetyl-D-glucosamine 6-phosphate; GDP-glucose; alpha-D-Galactose 1-phosphate; Chitin; ADP-glucose; CDP-glucose; UDP-D-galacturonate; D-Mannose 1-phosphate; N-Acetyl-D-mannosamine; alpha-D-Glucose 6-phosphate; Pectin; Chitosan; dTDP-glucose; UDP-L-arabinose; GDP-D-mannuronate; alpha-D-Galactose; L-Fucose; UDP-N-acetylmuramate; N-Acetyl-D-galactosamine; UDP-N-acetyl-D-mannosamine; UDP-apiose; Chitobiose; D-Galactosamine; GDP-L-galactose; 1,4-beta-D-Xylan; Arabinan; N-Acetylmuramate; L-Fucose 1-phosphate; UDP-alpha-D-galactofuranose; alpha-D-Xylose 1-phosphate; beta-L-Arabinose 1-phosphate; 1-Phospho-alpha-D-galacturonate; N-Acetyl-D-mannosamine 6-phosphate; N-Acetyl-alpha-D-glucosamine 1-phosphate; UDP-N-acetyl-3-(1-carboxyvinyl)-D-glucosamine; D-Glucuronate 1-phosphate; D-Glucosaminide; alpha-D-Glucosamine 1-phosphate; N-Acetyl-D-galactosamine 6-phosphate; D-Galactosamine 6-phosphate; UDP-6-sulfoquinovose; GDP-L-gulose; alpha-D-Arabinopyranose 1-phosphate; N-Acetylmuramic acid 6-phosphate; GDP-D-arabinopyranose; N-Acetyl-alpha-D-galactosamine 1-phosphate; UDP-L-arabinofuranose; 1,6-Anhydro-N-acetyl-beta-muramate; N-Acetylmuramic acid alpha-1-phosphate; alpha-D-Galactosamine 1-phosphate

## Modules complete in this genome
  UDP-Gal biosynthesis, Gal => UDP-Gal (M00554)
  UDP-GlcNAc biosynthesis, prokaryotes, Fru-6P => UDP-GlcNAc (M00909)
  UDP-MurNAc biosynthesis, Fru-6P => UDP-MurNAc (M00995)
  UDP-Galf biosynthesis, UDP-Glc => UDP-Galf (M01004)

## Related pathways
  Glycolysis / Gluconeogenesis; Pentose and glucuronate interconversions; Fructose and mannose metabolism; Galactose metabolism; Ascorbate and aldarate metabolism; Starch and sucrose metabolism; Streptomycin biosynthesis; Polyketide sugar unit biosynthesis; Acarbose and validamycin biosynthesis; Biosynthesis of various nucleotide sugars; Peptidoglycan biosynthesis
